Organism: Coffea canephora
Source: MapMan bin assignment (PLAZA 5.0)

Genes assigned to this bin (1):
- Cc06_g02620

MapMan bin: Protein homeostasis > ubiquitin-proteasome system > N-degron pathways > Arg/N-degron pathway > Arg/N-recognin activities > type-I-residues E3 ubiquitin ligase (PRT6)
Identifier: 19.2.1.2.2.1
Parent bin: Protein homeostasis > ubiquitin-proteasome system > N-degron pathways > Arg/N-degron pathway > Arg/N-recognin activities
